Organism: Orchesella cincta. Proteins placed by automatic annotation (unreviewed entries).

Sub-pathway: sn-glycerol 3-phosphate from glycerol
Step 1 of 1: glycerol kinase (EC 2.7.1.30). Genes: Ocin01_17074 (A0A1D2M9J0)
  glycerol + ATP = sn-glycerol 3-phosphate + ADP + H(+) [RHEA:21644]

Not placed at a step:
Other members. Genes: Ocin01_03080 (A0A1D2NED0)

Pathway: glycerol degradation via glycerol kinase pathway (polyol metabolism) in Orchesella cincta.
